Urate degradation in Acidovorax carolinensis

Class: Purine metabolism. Proteins placed by automatic annotation (unreviewed entries).

Other members. Genes: CBP34_04480 (A0A240U138), CBP36_04945 (A0A240U9X2)
